Organism: Cenchrus purpureus
Source: MapMan bin assignment (PLAZA 5.0)

Genes assigned to this bin (2):
- GWHGAORA028191
- GWHGAORA052976

MapMan bin: RNA processing > organelle machinery > RNA modification > C-to-U RNA editing > PPR-type RNA editing factor activities > RNA editing factor (MEF25)
Identifier: 16.11.3.3.4.30
Parent bin: RNA processing > organelle machinery > RNA modification > C-to-U RNA editing > PPR-type RNA editing factor activities
